L-valine biosynthesis in Natronomonas moolapensis 8.8.11

Class: Amino-acid biosynthesis. Proteins placed by automatic annotation (unreviewed entries).

Sub-pathway: L-valine from pyruvate
Step 1 of 4: acetolactate synthase (EC 2.2.1.6). Genes: ilvB (Nmlp_3166, M1XL92)
  2 pyruvate + H(+) = (2S)-2-acetolactate + CO2 [RHEA:25249]
Step 2 of 4: ketol-acid reductoisomerase (NADP(+)) (EC 1.1.1.86); ketol-acid reductoisomerase [NAD(P)(+)] (EC 1.1.1.383); ketol-acid reductoisomerase (NAD(+)) (EC 1.1.1.382). Genes: ilvC (Nmlp_3168, M1Y448)
  (2R)-2,3-dihydroxy-3-methylbutanoate + NADP(+) = (2S)-2-acetolactate + NADPH + H(+) [RHEA:22068]
  (2R,3R)-2,3-dihydroxy-3-methylpentanoate + NADP(+) = (S)-2-ethyl-2-hydroxy-3-oxobutanoate + NADPH + H(+) [RHEA:13493]
  (2R)-2,3-dihydroxy-3-methylbutanoate + NAD(+) = (2S)-2-acetolactate + NADH + H(+) [RHEA:30627]
Step 3 of 4: dihydroxy-acid dehydratase (EC 4.2.1.9). Genes: ilvD (Nmlp_1521, M1XNY8)
  (2R)-2,3-dihydroxy-3-methylbutanoate = 3-methyl-2-oxobutanoate + H2O [RHEA:24809]
  (2R,3R)-2,3-dihydroxy-3-methylpentanoate = (S)-3-methyl-2-oxopentanoate + H2O [RHEA:27694]
Step 4 of 4: branched-chain-amino-acid transaminase (EC 2.6.1.42). Genes: ilvE1 (Nmlp_1187, M1XK76)
  L-leucine + 2-oxoglutarate = 4-methyl-2-oxopentanoate + L-glutamate [RHEA:18321]
  L-isoleucine + 2-oxoglutarate = (S)-3-methyl-2-oxopentanoate + L-glutamate [RHEA:24801]
  L-valine + 2-oxoglutarate = 3-methyl-2-oxobutanoate + L-glutamate [RHEA:24813]

Not placed at a step:
Other members. Genes: ilvN (Nmlp_3167, M1XSF7)
